Callose biosynthesis in Ricinus communis

Organism: Ricinus communis. PlantSEED functional roles with their genes and reactions; genes were assigned by protein similarity to curated Arabidopsis enzymes.

Callose synthase (EC 2.4.1.34)
  genes: 30147.m013812, 30226.m002023, 29759.m000281, 28035.m000359, 29851.m002416, 28035.m000358, 29983.m003192, 29983.m003191, 29734.m000419
  UDP => UDP-GLUCOSE

Class: Cell wall

MetaCyc pathways covered: 1,3-β-D-glucan biosynthesis